EMBL GEMs Marinobacter salinus Hb8: Arginine and proline metabolism
Organism: Marinobacter salinus Hb8
37 reactions and 39 genes.
The model file names no subsystems; reactions are grouped by the subsystem or pathway that their identifiers have in BiGG, VMH, KEGG or MetaCyc, so a group may be only a fragment of its pathway.

reaction | equation | compartment | EC | gene rule | PMID
ACODA: Acetylornithine deacetylase | N2-Acetyl-L-ornithine + H2O => Acetate + Ornithine | cytosol | 3.5.1.16 | WP_070972823.1 | -
OCBT: Ornithine carbamoyltransferase | Carbamoyl phosphate + Ornithine <=> L-Citrulline + H+ + Phosphate | cytosol | 2.1.3.3 | WP_070969486.1 or WP_070971344.1 | -
ARGSS: Argininosuccinate synthase | L-Aspartate + ATP + L-Citrulline => AMP + N(omega)-(L-Arginino)succinate + H+ + Diphosphate | cytosol | 6.3.4.5 | WP_070965621.1 | -
ARGSL: Argininosuccinate lyase | N(omega)-(L-Arginino)succinate <=> L-Arginine + Fumarate | cytosol | 4.3.2.1 | WP_070970849.1 | -
ARGDC: Arginine decarboxylase | L-Arginine + H+ => Agmatine + CO2 | cytosol | 4.1.1.19 | WP_070970783.1 | -
AST: Arginine succinyltransferase | L-Arginine + Succinyl-CoA => CoA + H+ + N2-Succinyl-L-arginine | cytosol | 2.3.1.109 | WP_083329265.1 or (WP_070973304.1 and WP_083329265.1) | -
SADH: Succinylarginine dihydrolase | 2 H+ + 2 H2O + N2-Succinyl-L-arginine => CO2 + 2 Ammonium + N2-Succinyl-L-ornithine | cytosol | 3.5.3.23 | WP_070973308.1 | -
SOTA: Succinylornithine transaminase | 2-Oxoglutarate + N2-Succinyl-L-ornithine => L-Glutamate + N2-Succinyl-L-glutamate 5-semialdehyde | cytosol | 2.6.1.81 | WP_070973302.1 | -
ACGS: N-acetylglutamate synthase | Acetyl-CoA + L-Glutamate => N-Acetyl-L-glutamate + CoA + H+ | cytosol | 2.3.1.1 | WP_070970046.1 or WP_070972825.1 | -
ACGK: Acetylglutamate kinase | N-Acetyl-L-glutamate + ATP => N-Acetyl-L-glutamyl 5-phosphate + ADP | cytosol | 2.7.2.8 | WP_070972819.1 | -
AGPR: N-acetyl-g-glutamyl-phosphate reductase | N-Acetyl-L-glutamate 5-semialdehyde + NADP+ + Phosphate <=> N-Acetyl-L-glutamyl 5-phosphate + H+ + NADPH | cytosol | 1.2.1.38 | WP_070973672.1 | -
ACOTA: Acetylornithine transaminase | N2-Acetyl-L-ornithine + 2-Oxoglutarate <=> N-Acetyl-L-glutamate 5-semialdehyde + L-Glutamate | cytosol | 2.6.1.11 | WP_070973302.1 | -
GLU5K: Glutamate 5-kinase | ATP + L-Glutamate => ADP + L-Glutamate 5-phosphate | cytosol | 2.7.2.11 | WP_070970214.1 | -
G5SD: Glutamate-5-semialdehyde dehydrogenase | L-Glutamate 5-phosphate + H+ + NADPH => L-Glutamate 5-semialdehyde + NADP+ + Phosphate | cytosol | 1.2.1.41 | WP_070969973.1 | -
G5SADs: L-glutamate 5-semialdehyde dehydratase (spontaneous) | L-Glutamate 5-semialdehyde => 1-Pyrroline-5-carboxylate + H+ + H2O | cytosol | - | none (spontaneous) | -
P5CD: 1-pyrroline-5-carboxylate dehydrogenase | 1-Pyrroline-5-carboxylate + 2 H2O + NAD+ => L-Glutamate + H+ + NADH | cytosol | 1.5.1.12 | WP_070964859.1 | -
UNK3: 2-keto-4-methylthiobutyrate transamination | L-Glutamate + 2-keto-4-methylthiobutyrate => 2-Oxoglutarate + L-Methionine | cytosol | 2.6.1.5, 2.6.1.57 | WP_070973346.1 | -
ABTA: 4-aminobutyrate transaminase | 4-Aminobutanoate + 2-Oxoglutarate => L-Glutamate + Succinic semialdehyde | cytosol | 2.6.1.19 | WP_070972276.1 | -
SSALx: Succinate-semialdehyde dehydrogenase (NAD) | H2O + NAD+ + Succinic semialdehyde => 2 H+ + NADH + Succinate | cytosol | 1.2.1.24 | WP_070971113.1 | -
SSALy: Succinate-semialdehyde dehydrogenase (NADP) | H2O + NADP+ + Succinic semialdehyde => 2 H+ + NADPH + Succinate | cytosol | 1.2.1.79 | WP_070971113.1 or WP_070971437.1 or WP_070972668.1 | -
PTRCTA: Putrescine Transaminase | 2-Oxoglutarate + Putrescine => 4-Aminobutanal + L-Glutamate | cytosol | 2.6.1.82 | - | -
ABUTD: Aminobutyraldehyde dehydrogenase | 4-Aminobutanal + H2O + NAD+ => 4-Aminobutanoate + 2 H+ + NADH | cytosol | 1.2.1.3 | WP_099092563.1 | -
P5CR: Pyrroline-5-carboxylate reductase | 1-Pyrroline-5-carboxylate + 2 H+ + NADPH => NADP+ + L-Proline | cytosol | 1.5.1.2 | WP_070973679.1 | -
PROD2: Proline dehydrogenase | FAD + L-Proline => 1-Pyrroline-5-carboxylate + FADH2 + H+ | cytosol | 1.5.99.8 | WP_070964859.1 | -
SGSAD: Succinylglutamic semialdehyde dehydrogenase | H2O + NAD+ + N2-Succinyl-L-glutamate 5-semialdehyde => 2 H+ + NADH + N2-Succinyl-L-glutamate | cytosol | 1.2.1.71 | WP_070973306.1 | -
SGDS: Succinylglutamate desuccinylase | H2O + N2-Succinyl-L-glutamate => L-Glutamate + Succinate | cytosol | 3.5.1.96 | WP_070973314.1 | -
ORNCD: Ornithine cyclodeaminase | Ornithine => Ammonium + L-Proline | cytosol | 4.3.1.12 | WP_099092544.1 | -
ORNDC: Ornithine Decarboxylase | H+ + Ornithine => CO2 + Putrescine | cytosol | 4.1.1.17 | WP_070971817.1 | -
SPMS: Spermidine synthase | S-Adenosylmethioninamine + Putrescine => 5-Methylthioadenosine + H+ + Spermidine | cytosol | 2.5.1.16 | WP_070970781.1 | -
MTAP: 5  methylthioadenosine phosphorylase | 5-Methylthioadenosine + Phosphate => Adenine + 5-Methylthio-5-deoxy-D-ribose 1-phosphate | cytosol | 2.4.2.28 | WP_070965914.1 | -
MTRI: 5-methylthioribose-1-phosphate isomerase | 5-Methylthio-5-deoxy-D-ribose 1-phosphate <=> 5-Methylthio-5-deoxy-D-ribulose 1-phosphate | cytosol | 5.3.1.23 | WP_070968430.1 or WP_070971823.1 | -
MDRPD: 5-Methylthio-5-deoxy-D-ribulose 1-phosphate dehydratase | 5-Methylthio-5-deoxy-D-ribulose 1-phosphate => H2O + 2,3-diketo-5-methylthio-1-phosphopentane | cytosol | 4.2.1.109 | WP_070968362.1 | -
DKMPPD2: 2 3 diketo 5 methylthio 1 phosphopentane degradation reaction | 3 H2O + 2,3-diketo-5-methylthio-1-phosphopentane => Formate + 6 H+ + Phosphate + 2-keto-4-methylthiobutyrate | cytosol | - | - | -
ADMDC: Adenosylmethionine decarboxylase | S-Adenosyl-L-methionine + H+ => S-Adenosylmethioninamine + CO2 | cytosol | 4.1.1.50 | WP_070972840.1 | -
AMPTASEPG: Aminopeptidase (pro-gly) | H2O + L-Prolinylglycine => Glycine + L-Proline | cytosol | - | WP_070968216.1 or WP_070968688.1 | -
ARGDCpp: Arginine decarboxylase | L-Arginine + H+ => Agmatine + CO2 | periplasm | 4.1.1.19 | WP_070970783.1 | -
CBPS: Carbamoyl-phosphate synthase (glutamine-hydrolysing) | 2 ATP + L-Glutamine + H2O + Bicarbonate => 2 ADP + Carbamoyl phosphate + L-Glutamate + 2 H+ + Phosphate | cytosol | 6.3.5.5 | WP_070973218.1 or WP_083329260.1 or (WP_070966567.1 and WP_083329260.1) or (WP_070973218.1 and WP_083329260.1) | -

Genes: WP_070972276.1, WP_099092563.1, WP_070972819.1, WP_070970046.1, WP_070972825.1, WP_070972823.1, WP_070973302.1, WP_070972840.1, WP_070973672.1, WP_070968216.1, WP_070968688.1, WP_070970783.1, WP_070970849.1, WP_070965621.1, WP_083329265.1, WP_070973304.1, WP_070973218.1, WP_083329260.1, WP_070966567.1, WP_070969973.1, WP_070970214.1, WP_070968362.1, WP_070965914.1, WP_070968430.1, WP_070971823.1, WP_070969486.1, WP_070971344.1, WP_099092544.1, WP_070971817.1, WP_070964859.1, WP_070973679.1, WP_070973308.1, WP_070973314.1, WP_070973306.1, WP_070970781.1, WP_070971113.1, WP_070971437.1, WP_070972668.1, WP_070973346.1